DTTP biosynthesis in Schizophyllum amplum

Class: Pyrimidine metabolism. Proteins placed by automatic annotation (unreviewed entries).

Member: thymidylate synthase (EC 2.1.1.45). Genes: BD626DRAFT_407360 (A0A550C6V9)
  dUMP + (6R)-5,10-methylene-5,6,7,8-tetrahydrofolate = 7,8-dihydrofolate + dTMP [RHEA:12104]
